Regulatory network of nutrient accumulation

Organism: Vigna unguiculata
Source: Plant Reactome R-VUN-9626305

Inferred computationally, by protein orthology, from the curated rice pathway; names of forms and residue numbers follow that pathway's proteins.

Parent pathway: Seed development
Contains the pathways:
- Starch biosynthesis

Steps (the source gives no order; links and order are inferred where one step's product is used by another):

(1) Synthesis of highly branched alpha-glucan
Inputs: a 1,4-alpha-D-glucan
Outputs: a 1,4-alpha-D-glucan
Takes place in: plastid stroma
Catalyst: BE, 1,4-alpha-glucan branching enzyme activity (EC 2.4.1.18)
Where:
  a 1,4-alpha-D-glucan = (1->4)-alpha-D-glucan
  BE = any of Vigun09g260000.v1.2, Vigun01g171100.v1.2
Leads to: step 4, step 2

(2) Synthesis of amylose
Inputs: ADP-alpha-D-glucose + a 1,4-alpha-D-glucan
Outputs: ADP + amylose
Takes place in: plastid stroma
Catalyst: Homologues of WAXY, alpha-1,4-glucan glucosyltransferase (NDP-glucose donor) activity (EC 2.4.1.242)
Where:
  ADP-alpha-D-glucose = ADP alpha-D-glucoside
  Homologues of WAXY = any of Vigun07g163500.v1.2, Vigun10g151700.v1.2
Leads to: step 3

(3) Conversion of amylose to amylopectin
Inputs: amylose
Outputs: amylopectin
Takes place in: plastid stroma

(4) Synthesis of amylopectin
Inputs: a 1,4-alpha-D-glucan
Outputs: amylopectin
Takes place in: plastid stroma
Catalyst: Vigun07g188700.v1.2, isoamylase activity (EC 3.2.1.68)

(5) Conversion of Rab5a:GDP into Rab5a:GTP
Inputs: Rab5a:GDP [Golgi-associated vesicle] + GTP [cytosol]
Outputs: Rab5a:GTP [Golgi-associated vesicle] + GDP [cytosol]
Positive regulators: GPA3-VPS9a complex [trans-Golgi network membrane]
Where:
  Rab5a:GDP = complex of Vigun06g095800.v1.2, GDP
  Rab5a:GTP = complex of Vigun06g095800.v1.2, GTP
  GPA3-VPS9a complex = complex of Vigun07g193600.v1.2, Ghost homologue of VPS9a
Leads to: step 6

(6) Physical interaction of GPA3 with Rab5a via VPS9a
Inputs: GPA3-VPS9a complex [trans-Golgi network membrane] + Rab5a:GTP [Golgi-associated vesicle]
Outputs: GPA3-VPS9a-Rab5a:GTP [Golgi-associated vesicle]
Where:
  GPA3-VPS9a-Rab5a:GTP = complex of GPA3-VPS9a complex, Rab5a:GTP

Members (sub-pathways included) (31): Vigun01g131200.v1.2, Vigun01g171100.v1.2, Vigun01g204200.v1.2, Vigun03g015200.v1.2, Vigun03g145200.v1.2, Vigun03g194500.v1.2, Vigun03g446600.v1.2, Vigun03g448700.v1.2, Vigun03g448800.v1.2, Vigun04g053000.v1.2, Vigun05g041400.v1.2, Vigun06g044800.v1.2, Vigun06g053300.v1.2, Vigun06g095800.v1.2, Vigun06g162000.v1.2, Vigun06g163900.v1.2, Vigun07g163500.v1.2, Vigun07g188700.v1.2, Vigun07g193600.v1.2, Vigun07g201700.v1.2, Vigun07g231700.v1.2, Vigun08g013500.v1.2, Vigun08g196300.v1.2, Vigun08g214900.v1.2, Vigun09g148800.v1.2, Vigun09g178700.v1.2, Vigun09g247600.v1.2, Vigun09g260000.v1.2, Vigun09g266100.v1.2, Vigun10g151700.v1.2, Vigun11g176800.v1.2